Asparagine biosynthesis in Luteimonas chenhongjianii 100111

Genome GCF_002327105.1 (Gammaproteobacteria); 1 of 2 orthologous groups present.

- AsnB, Asparagine synthetase B (glutamine-hydrolyzing) (COG0367; EC 6.3.5.4): CNR27_RS07125 (WP_096297560.1, 568 aa), CNR27_RS15625 (WP_245815688.1, 360 aa), CNR27_RS15630 (WP_245815690.1, 279 aa)
Not found in this genome: AsnA (COG2502)
